A KEGG organism pathway
Organism: Sarcophilus harrisii (Tasmanian devil) (Eukaryotes > Animals > Mammals > other Metatheria)
The steps and any description are KEGG's general ones. This genome's genes are matched to them by orthology.

[Genes]
UBE2A (100913196): ubiquitin-conjugating enzyme E2 A [K10573; EC 2.3.2.23]
CDC16 (100913325): cell division cycle protein 16 homolog isoform X1 [K03353]
CBLB (100913401): E3 ubiquitin-protein ligase CBL-B isoform X2 [K22517; EC 2.3.2.27]
RPS27A (100913470): ubiquitin-40S ribosomal protein S27a [K02977]
MAP3K1 (100913571): mitogen-activated protein kinase kinase kinase 1 isoform X2 [K04416; EC 2.7.11.25]
UBE2H (100913967): ubiquitin-conjugating enzyme E2 H [K10576; EC 2.3.2.23]
100914028: baculoviral IAP repeat-containing protein 2 isoform X1 [K16060]
BRCA1 (100914310): breast cancer type 1 susceptibility protein isoform X1 [K10605; EC 2.3.2.27]
PIAS2 (100914432): E3 SUMO-protein ligase PIAS2 isoform X1 [K16063; EC 2.3.2.-]
PIAS4 (100914530): E3 SUMO-protein ligase PIAS4 [K16065; EC 2.3.2.27]
HUWE1 (100914679): LOW QUALITY PROTEIN: E3 ubiquitin-protein ligase HUWE1 [K10592; EC 2.3.2.26]
UBR5 (100914698): E3 ubiquitin-protein ligase UBR5 isoform X1 [K10593; EC 2.3.2.26]
UBE2O (100914729): (E3-independent) E2 ubiquitin-conjugating enzyme isoform X1 [K10581; EC 2.3.2.24]
NHLRC1 (100914788): E3 ubiquitin-protein ligase NHLRC1 [K10602; EC 2.3.2.27]
HERC2 (100915156): E3 ubiquitin-protein ligase HERC2 isoform X1 [K10595; EC 2.3.2.26]
SKP2 (100915218): S-phase kinase-associated protein 2 [K03875]
BIRC6 (100915294): baculoviral IAP repeat-containing protein 6 isoform X1 [K10586; EC 2.3.2.23]
100915370: ubiquitin-conjugating enzyme E2 G1 [K10575; EC 2.3.2.23]
UBE2C (100915386): ubiquitin-conjugating enzyme E2 C [K06688; EC 2.3.2.23]
ELOB (100915663): elongin-B [K03873]
TRIM37 (100915944): LOW QUALITY PROTEIN: E3 ubiquitin-protein ligase TRIM37 [K10608; EC 2.3.2.27]
UBE2J2 (100916197): ubiquitin-conjugating enzyme E2 J2 [K04554; EC 2.3.2.23]
DDB2 (100916232): DNA damage-binding protein 2 [K10140]
NEDD4 (100916239): E3 ubiquitin-protein ligase NEDD4 isoform X1 [K10591; EC 2.3.2.26]
RCHY1 (100916490): RING finger and CHY zinc finger domain-containing protein 1 [K10144; EC 2.3.2.27]
UBE2D3 (100916584): ubiquitin-conjugating enzyme E2 D3 [K06689; EC 2.3.2.23]
CDC34 (100916700): ubiquitin-conjugating enzyme E2 R1 isoform X1 [K02207; EC 2.3.2.23]
HERC4 (100916847): probable E3 ubiquitin-protein ligase HERC4 isoform X1 [K10615; EC 2.3.2.26]
UBE3A (100916983): ubiquitin-protein ligase E3A isoform X2 [K10587; EC 2.3.2.26]
ERCC8 (100917042): DNA excision repair protein ERCC-8 isoform X1 [K10570]
UBA6 (100917107): ubiquitin-like modifier-activating enzyme 6 isoform X1 [K10699; EC 6.2.1.45]
WWP2 (100917130): NEDD4-like E3 ubiquitin-protein ligase WWP2 isoform X1 [K05630; EC 2.3.2.26]
HERC3 (100917531): probable E3 ubiquitin-protein ligase HERC3 isoform X1 [K10614; EC 2.3.2.26]
100917553: ubiquitin-conjugating enzyme E2 N-like [K10580; EC 2.3.2.23]
SOCS1 (100917658): suppressor of cytokine signaling 1 [K04694]
RHOBTB2 (100917992): rho-related BTB domain-containing protein 2 isoform X1 [K07868]
UBE4A (100918276): ubiquitin conjugation factor E4 A isoform X2 [K10596; EC 2.3.2.27]
CBLC (100918278): E3 ubiquitin-protein ligase CBL-C [K22518; EC 2.3.2.27]
RBX1 (100918404): E3 ubiquitin-protein ligase RBX1 [K03868; EC 2.3.2.32]
ANAPC7 (100918440): anaphase-promoting complex subunit 7 isoform X1 [K03354]
BIRC7 (100918596): LOW QUALITY PROTEIN: baculoviral IAP repeat-containing protein 7 [K16061]
UBE2F (100918650): NEDD8-conjugating enzyme UBE2F [K10687; EC 2.3.2.34]
WWP1 (100919125): NEDD4-like E3 ubiquitin-protein ligase WWP1 isoform X1 [K05633; EC 2.3.2.26]
UBE2K (100919188): ubiquitin-conjugating enzyme E2 K isoform X1 [K04649; EC 2.3.2.23]
100919271: ubiquitin-conjugating enzyme E2 E1 [K20217; EC 2.3.2.23]
FZR1 (100919575): fizzy-related protein homolog [K03364]
MDM2 (100919874): E3 ubiquitin-protein ligase Mdm2 isoform X1 [K06643; EC 2.3.2.27]
UBA1 (100920292): ubiquitin-like modifier-activating enzyme 1 isoform X1 [K03178; EC 6.2.1.45]
100920321: E3 ubiquitin-protein ligase Mdm2-like isoform X1 [K06643; EC 2.3.2.27]
UBE2QL1 (100920434): ubiquitin-conjugating enzyme E2Q-like protein 1 [K10582; EC 2.3.2.23]
CDC27 (100920472): cell division cycle protein 27 homolog isoform X1 [K03350]
FBXW8 (100920618): F-box/WD repeat-containing protein 8 [K10264]
CUL4A (100920722): cullin-4A [K10609]
ANAPC11 (100920736): anaphase-promoting complex subunit 11 isoform X2 [K03358]
CBL (100920890): E3 ubiquitin-protein ligase CBL [K04707; EC 2.3.2.27]
UBE2L3 (100920965): ubiquitin-conjugating enzyme E2 L3 isoform X1 [K04552; EC 2.3.2.23]
CDC20 (100920986): LOW QUALITY PROTEIN: cell division cycle protein 20 homolog [K03363]
UBE2D4 (100921039): ubiquitin-conjugating enzyme E2 D4 isoform X1 [K06689; EC 2.3.2.23]
UBE2Z (100921088): ubiquitin-conjugating enzyme E2 Z [K10585; EC 2.3.2.23]
CUL3 (100921250): cullin-3 [K03869]
CDC23 (100921292): cell division cycle protein 23 homolog [K03355]
UBE4B (100921419): ubiquitin conjugation factor E4 B isoform X1 [K10597; EC 2.3.2.27]
ANAPC13 (100921506): anaphase-promoting complex subunit 13 [K12456]
TRAF6 (100922331): TNF receptor-associated factor 6 [K03175; EC 2.3.2.27]
ANAPC10 (100922586): anaphase-promoting complex subunit 10 isoform X2 [K03357]
UBE2J1 (100922829): ubiquitin-conjugating enzyme E2 J1 isoform X1 [K10578; EC 2.3.2.23]
SIAH1 (100922952): LOW QUALITY PROTEIN: E3 ubiquitin-protein ligase SIAH1 [K04506; EC 2.3.2.27]
FBXW11 (100923383): F-box/WD repeat-containing protein 11 isoform X1 [K03362]
RHOBTB1 (100923897): rho-related BTB domain-containing protein 1 [K07868]
ANAPC5 (100923929): anaphase-promoting complex subunit 5 isoform X1 [K03352]
SMURF1 (100924021): E3 ubiquitin-protein ligase SMURF1 isoform X1 [K04678; EC 2.3.2.26]
UBE2N (100924319): ubiquitin-conjugating enzyme E2 N [K10580; EC 2.3.2.23]
UBE2Q2 (100924513): ubiquitin-conjugating enzyme E2 Q2 isoform X1 [K10582; EC 2.3.2.23]
MID1 (100925173): E3 ubiquitin-protein ligase Midline-1 [K08285; EC 2.3.2.27]
PIAS3 (100925191): E3 SUMO-protein ligase PIAS3 [K16064; EC 2.3.2.-]
UBE2E3 (100925424): ubiquitin-conjugating enzyme E2 E3 [K20217; EC 2.3.2.23]
NEDD4L (100925489): E3 ubiquitin-protein ligase NEDD4-like isoform X6 [K13305; EC 2.3.2.26]
BTRC (100925642): F-box/WD repeat-containing protein 1A isoform X4 [K03362]
UBE2Q1 (100925704): ubiquitin-conjugating enzyme E2 Q1 [K10582; EC 2.3.2.23]
MGRN1 (100925763): E3 ubiquitin-protein ligase MGRN1 isoform X5 [K10604; EC 2.3.2.27]
PML (100925902): protein PML [K10054; EC 2.3.2.-]
DET1 (100925927): DET1 homolog [K10571]
TRIM32 (100926091): E3 ubiquitin-protein ligase TRIM32 [K10607; EC 2.3.2.27]
UBE3B (100926111): ubiquitin-protein ligase E3B isoform X1 [K10588; EC 2.3.2.26]
PRPF19 (100926168): pre-mRNA-processing factor 19 [K10599; EC 2.3.2.27]
CUL1 (100926417): cullin-1 [K03347]
UBE2B (100926526): ubiquitin-conjugating enzyme E2 B [K10574; EC 2.3.2.23]
UBE3C (100926850): ubiquitin-protein ligase E3C isoform X1 [K10589; EC 2.3.2.26]
ITCH (100926872): E3 ubiquitin-protein ligase Itchy homolog [K05632; EC 2.3.2.26]
100927026: ubiquitin-conjugating enzyme E2 E2 [K20217; EC 2.3.2.23]
KEAP1 (100927230): kelch-like ECH-associated protein 1 [K10456]
CUL5 (100927251): cullin-5 isoform X1 [K10612]
SKP1 (100927300): S-phase kinase-associated protein 1 [K03094]
CDC26 (100927470): anaphase-promoting complex subunit CDC26 [K03359]
KLHL13 (100927551): kelch-like protein 13 isoform X1 [K10447]
UBE2M (100927599): NEDD8-conjugating enzyme Ubc12 [K10579; EC 2.3.2.34]
SYVN1 (100928155): E3 ubiquitin-protein ligase synoviolin isoform X1 [K10601; EC 2.3.2.27]
XIAP (100928240): E3 ubiquitin-protein ligase XIAP [K04725; EC 2.3.2.27]
PIAS1 (100928324): E3 SUMO-protein ligase PIAS1 isoform X1 [K04706; EC 2.3.2.-]
ELOC (100928425): elongin-C [K03872]
PRKN (100928463): E3 ubiquitin-protein ligase parkin isoform X1 [K04556; EC 2.3.2.31]
AIRE (100928566): autoimmune regulator [K10603]
ANAPC4 (100929092): anaphase-promoting complex subunit 4 isoform X1 [K03351]
UBOX5 (100929349): RING finger protein 37 isoform X1 [K10600; EC 2.3.2.27]
100929391: kelch-like protein 9 [K10447]
FBXO4 (100929711): F-box only protein 4 [K10291]
UBE2L6 (100929865): ubiquitin/ISG15-conjugating enzyme E2 L6 [K04553; EC 2.3.2.23]
UBE2W (100930487): ubiquitin-conjugating enzyme E2 W [K10688; EC 2.3.2.23, 2.3.2.25]
UBA3 (100930499): NEDD8-activating enzyme E1 catalytic subunit isoform X3 [K10686; EC 6.2.1.64]
ANAPC15 (100930602): LOW QUALITY PROTEIN: anaphase-promoting complex subunit 15 [K25228]
COP1 (100930616): E3 ubiquitin-protein ligase COP1 isoform X1 [K10143; EC 2.3.2.27]
ANAPC2 (100930833): anaphase-promoting complex subunit 2 [K03349]
STUB1 (100930945): E3 ubiquitin-protein ligase CHIP [K09561; EC 2.3.2.27]
FBXO2 (100930956): F-box only protein 2 [K10099]
HERC1 (100930997): probable E3 ubiquitin-protein ligase HERC1 isoform X1 [K10594; EC 2.3.2.26]
UBE2G1 (100931049): ubiquitin-conjugating enzyme E2 G1 [K10575; EC 2.3.2.23]
RNF7 (100931485): RING-box protein 2 isoform X1 [K10611]
UBE2R2 (100931730): LOW QUALITY PROTEIN: ubiquitin-conjugating enzyme E2 R2 [K02207; EC 2.3.2.23]
UBE2D1 (100931875): ubiquitin-conjugating enzyme E2 D1 [K06689; EC 2.3.2.23]
TRIP12 (100932266): E3 ubiquitin-protein ligase TRIP12 isoform X1 [K10590; EC 2.3.2.26]
UBE2D2 (100932413): ubiquitin-conjugating enzyme E2 D2 isoform X1 [K06689; EC 2.3.2.23]
UBA2 (100932565): SUMO-activating enzyme subunit 2 [K10685; EC 6.2.1.45]
DDB1 (100932655): DNA damage-binding protein 1 [K10610]
ANAPC1 (100932748): anaphase-promoting complex subunit 1 isoform X1 [K03348]
UBA52 (100933021): ubiquitin-60S ribosomal protein L40 [K02927]
FANCL (100933099): E3 ubiquitin-protein ligase FANCL [K10606; EC 2.3.2.27]
100933131: baculoviral IAP repeat-containing protein 3 isoform X1 [K16060]
ANAPC16 (100933433): anaphase-promoting complex subunit 16 isoform X1 [K25229]
CUL4B (100933866): cullin-4B isoform X2 [K10609]
100933931: LOW QUALITY PROTEIN: polyubiquitin-C [K08770]
SAE1 (100934254): SUMO-activating enzyme subunit 1 [K10684; EC 6.2.1.45]
SOCS3 (100934360): suppressor of cytokine signaling 3 [K04696]
CUL2 (100934724): cullin-2 [K03870]
UBA7 (100934851): ubiquitin-like modifier-activating enzyme 7 isoform X1 [K10698; EC 6.2.1.45]
UBE2I (100934942): SUMO-conjugating enzyme UBC9 [K10577]
PPIL2 (100934946): RING-type E3 ubiquitin-protein ligase PPIL2 [K10598; EC 5.2.1.8]
FBXW7 (100935329): F-box/WD repeat-containing protein 7 isoform X2 [K10260]
105750824: suppressor of cytokine signaling 1 [K04694]
VHL (111719447): von Hippel-Lindau disease tumor suppressor [K03871]
UBE2S (111720113): ubiquitin-conjugating enzyme E2 S [K10583; EC 2.3.2.23]
UBE2U (111720670): ubiquitin-conjugating enzyme E2 U isoform X1 [K10584; EC 2.3.2.23]
116422376: LOW QUALITY PROTEIN: kelch-like protein 13 [K10447]
UBE2G2 (116423512): ubiquitin-conjugating enzyme E2 G2 isoform X1 [K04555; EC 2.3.2.23]

Name of this pathway: Ubiquitin mediated proteolysis - Sarcophilus harrisii (Tasmanian devil)
KEGG pathway shr04120
Class: Genetic Information Processing > Folding, sorting and degradation

Protein ubiquitination plays an important role in eukaryotic cellular processes. It mainly functions as a signal for 26S proteasome dependent protein degradation. The addition of ubiquitin to proteins being degraded is performed by a reaction cascade consisting of three enzymes, named E1 (ubiquitin activating enzyme), E2 (ubiquitin conjugating enzyme), and E3 (ubiquitin ligase). Each E3 has specificity to its substrate, or proteins to be targeted by ubiquitination. Many E3s are discovered in eukaryotes and they are classified into four types: HECT type, U-box type, single RING-finger type, and multi-subunit RING-finger type. Multi-subunit RING-finger E3s are exemplified by cullin-Rbx E3s and APC/C. They consist of a RING-finger-containing subunit (RBX1 or RBX2) that functions to bind E2s, a scaffold-like cullin molecule, adaptor proteins, and a target recognizing subunit that binds substrates.

[Related pathways]
Proteasome
